Lipid metabolism > glycerolipid biosynthesis > diacylglycerol > phosphatidate phosphatase (LPP-beta)
Trochodendron aralioides, MapMan bin assignment (PLAZA 5.0)

Identifier: 5.2.2.2
Parent bin: Lipid metabolism > glycerolipid biosynthesis > diacylglycerol

Genes assigned to this bin (1):
- TAR375G1005
